Organism: Hymenobacter jeollabukensis. Proteins placed by automatic annotation (unreviewed entries).

Sub-pathway: chorismate from D-erythrose 4-phosphate and phosphoenolpyruvate
Step 3 of 7: 3-dehydroquinate dehydratase (EC 4.2.1.10). Genes: aroQ (FDY95_01310, A0A5R8WX75)
  3-dehydroquinate = 3-dehydroshikimate + H2O [RHEA:21096]
Step 5 of 7: shikimate kinase (EC 2.7.1.71). Genes: aroK (FDY95_08240, A0A5R8WS54)
  shikimate + ATP = 3-phosphoshikimate + ADP + H(+) [RHEA:13121]
Step 6 of 7: 3-phosphoshikimate 1-carboxyvinyltransferase (EC 2.5.1.19). Genes: FDY95_12055 (A0A5R8WSH6)
  3-phosphoshikimate + phosphoenolpyruvate = 5-O-(1-carboxyvinyl)-3-phosphoshikimate + phosphate [RHEA:21256]
Step 7 of 7: chorismate synthase (EC 4.2.3.5). Genes: aroC (FDY95_18015, A0A5R8WMR5)
  5-O-(1-carboxyvinyl)-3-phosphoshikimate = chorismate + phosphate [RHEA:21020]

Pathway: chorismate biosynthesis (metabolic intermediate biosynthesis) in Hymenobacter jeollabukensis.
